MapMan bin: Lipid metabolism > sphingolipid biosynthesis > ceramide kinase
Species: Ceratophyllum demersum
Database: MapMan bin assignment (PLAZA 5.0)
Identifier: 5.4.13
Parent bin: Lipid metabolism > sphingolipid biosynthesis

Genes assigned to this bin (1):
- CDE04G0237
